One subsystem of 9544 (GEMsforTrophicLevels), a genome-scale metabolic model of Macaca mulatta: 49 reactions and 19 genes (part 1 of 2).

- 1-acylglycerol-VLDL pool + H2O -> glycerol + fatty acid-VLDL pool in the cytosol. HMR_0010 (EC 3.1.1.23), encoded by MGLL or ABHD6 or ABHD12.
- 0.5 fatty acid-chylomicron pool + 0.5 fatty acid-VLDL pool -> fatty acid-uptake pool in the extracellular. HMR_0011, no gene assigned.
- fatty acid-uptake pool -> 0.0001 (10Z)-heptadecenoic acid + 0.0001 (11Z,14Z)-eicosadienoic acid + 0.0001 (11Z,14Z,17Z)-eicosatrienoic acid + 0.0001 (13Z)-eicosenoic acid + 0.0001 (13Z)-octadecenoic acid + 0.0001 (13Z,16Z)-docosadienoic acid + 0.0001 (4Z,7Z,10Z,13Z,16Z)-DPA + 0.0001 (6Z,9Z)-octadecadienoic acid + 0.0001 (6Z,9Z,12Z,15Z,18Z)-TPA + 0.0001 (6Z,9Z,12Z,15Z,18Z,21Z)-THA + 0.0001 (7Z)-octadecenoic acid + 0.0001 (7Z)-tetradecenoic acid + 0.0001 (9E)-tetradecenoic acid + 0.0001 (9Z,12Z,15Z,18Z)-TTA + 0.0001 (9Z,12Z,15Z,18Z,21Z)-TPA + 0.0001 10,13,16,19-docosatetraenoic acid + 0.0001 10,13,16-docosatriynoic acid + 0.0001 12,15,18,21-tetracosatetraenoic acid + 0.0001 13,16,19-docosatrienoic acid + 0.0001 7-palmitoleic acid + 0.0001 8,11-eicosadienoic acid + 0.0001 9-eicosenoic acid + 0.0001 9-heptadecylenic acid + 0.0001 adrenic acid + 0.0082 arachidonate + 0.0001 behenic acid + 0.0001 cerotic acid + 0.0001 cis-cetoleic acid + 0.0001 cis-erucic acid + 0.0001 cis-gondoic acid + 0.0001 cis-vaccenic acid + 0.0041 DHA + 0.002 dihomo-gamma-linolenate + 0.0001 DPA + 0.0001 eicosanoate + 0.0001 elaidate + 0.001 EPA + 0.0001 gamma-linolenate + 0.0001 henicosanoic acid + 0.0001 lauric acid + 0.0001 lignocerate + 0.1535 linoleate + 0.0092 linolenate + 0.0001 margaric acid + 0.0001 mead acid + 0.0338 myristic acid + 0.0001 nervonic acid + 0.0001 nonadecylic acid + 0.3837 oleate + 0.0001 omega-3-arachidonic acid + 0.3015 palmitate + 0.0522 palmitolate + 0.0001 pentadecylic acid + 0.0001 physeteric acid + 0.046 stearate + 0.0001 stearidonic acid + 0.0001 tricosanoic acid + 0.0001 tridecylic acid + 0.0001 ximenic acid in the extracellular. HMR_0012, no gene assigned.
- HDL -> 20 cholesterol + 160 cholesterol-ester pool + HDL remnant in the extracellular. HMR_0013 (EC 3.1.1.34), encoded by LPL.
- LDL -> 680 cholesterol + 1515 cholesterol-ester pool + LDL remnant in the extracellular. HMR_0014 (EC 3.1.1.34), encoded by LPL.
- 2 bile-PC pool + PC-LD pool + PE-LD pool -> phospholipids extracellular pool in the extracellular. HMR_0477, no gene assigned.
- fatty acid-LD-TG1 pool (liver tissue) -> 0.0001 (10Z)-heptadecenoic acid + 0.0001 (11Z,14Z)-eicosadienoic acid + 0.0001 (11Z,14Z,17Z)-eicosatrienoic acid + 0.0001 (13Z)-eicosenoic acid + 0.0001 (13Z)-octadecenoic acid + 0.0001 (13Z,16Z)-docosadienoic acid + 0.0001 (4Z,7Z,10Z,13Z,16Z)-DPA + 0.0001 (6Z,9Z)-octadecadienoic acid + 0.0001 (6Z,9Z,12Z,15Z,18Z)-TPA + 0.0001 (6Z,9Z,12Z,15Z,18Z,21Z)-THA + 0.0001 (7Z)-octadecenoic acid + 0.0001 (7Z)-tetradecenoic acid + 0.0001 (9E)-tetradecenoic acid + 0.0001 (9Z,12Z,15Z,18Z)-TTA + 0.0001 (9Z,12Z,15Z,18Z,21Z)-TPA + 0.0001 10,13,16,19-docosatetraenoic acid + 0.0001 10,13,16-docosatriynoic acid + 0.0001 12,15,18,21-tetracosatetraenoic acid + 0.0001 13,16,19-docosatrienoic acid + 0.0001 7-palmitoleic acid + 0.0001 8,11-eicosadienoic acid + 0.0001 9-eicosenoic acid + 0.0001 9-heptadecylenic acid + 0.0001 adrenic acid + 0.0024 arachidonate + 0.0001 behenic acid + 0.0001 cerotic acid + 0.0001 cis-cetoleic acid + 0.0001 cis-erucic acid + 0.0001 cis-gondoic acid + 0.0208 cis-vaccenic acid + 0.0005 DHA + 0.0013 dihomo-gamma-linolenate + 0.0017 DPA + 0.0001 eicosanoate + 0.0001 elaidate + 0.0013 EPA + 0.0048 gamma-linolenate + 0.0001 henicosanoic acid + 0.0001 lauric acid + 0.0001 lignocerate + 0.0741 linoleate + 0.0037 linolenate + 0.0001 margaric acid + 0.0001 mead acid + 0.0096 myristic acid + 0.0001 nervonic acid + 0.0001 nonadecylic acid + 0.122 oleate + 0.0001 omega-3-arachidonic acid + 0.64 palmitate + 0.0286 palmitolate + 0.0001 pentadecylic acid + 0.0001 physeteric acid + 0.082 stearate + 0.0028 stearidonic acid + 0.0001 tricosanoic acid + 0.0001 tridecylic acid + 0.0001 ximenic acid in the cytosol. HMR_0685, no gene assigned. PMID 16137923.
- fatty acid-LD-PC pool (liver tissue) <-> 0.0005 (10Z)-heptadecenoic acid + 0.0005 (11Z,14Z)-eicosadienoic acid + 0.0005 (11Z,14Z,17Z)-eicosatrienoic acid + 0.0005 (13Z)-eicosenoic acid + 0.0005 (13Z)-octadecenoic acid + 0.0005 (13Z,16Z)-docosadienoic acid + 0.0039 (4Z,7Z,10Z,13Z,16Z)-DPA + 0.0005 (6Z,9Z)-octadecadienoic acid + 0.0005 (6Z,9Z,12Z,15Z,18Z)-TPA + 0.0005 (6Z,9Z,12Z,15Z,18Z,21Z)-THA + 0.0005 (7Z)-octadecenoic acid + 0.0005 (7Z)-tetradecenoic acid + 0.0005 (9E)-tetradecenoic acid + 0.0005 (9Z,12Z,15Z,18Z)-TTA + 0.0005 (9Z,12Z,15Z,18Z,21Z)-TPA + 0.0005 10,13,16,19-docosatetraenoic acid + 0.0005 10,13,16-docosatriynoic acid + 0.0005 12,15,18,21-tetracosatetraenoic acid + 0.0005 13,16,19-docosatrienoic acid + 0.0005 7-palmitoleic acid + 0.0005 8,11-eicosadienoic acid + 0.0005 9-eicosenoic acid + 0.0005 9-heptadecylenic acid + 0.0011 adrenic acid + 0.0709 arachidonate + 0.0005 behenic acid + 0.0005 cerotic acid + 0.0005 cis-cetoleic acid + 0.0005 cis-erucic acid + 0.0005 cis-gondoic acid + 0.0271 cis-vaccenic acid + 0.0252 DHA + 0.0228 dihomo-gamma-linolenate + 0.0056 DPA + 0.0005 eicosanoate + 0.0005 elaidate + 0.0109 EPA + 0.0036 gamma-linolenate + 0.0005 henicosanoic acid + 0.0005 lauric acid + 0.0005 lignocerate + 0.2479 linoleate + 0.0047 linolenate + 0.0005 margaric acid + 0.0005 mead acid + 0.0054 myristic acid + 0.0005 nervonic acid + 0.0005 nonadecylic acid + 0.1143 oleate + 0.0178 omega-3-arachidonic acid + 0.2781 palmitate + 0.0105 palmitolate + 0.0005 pentadecylic acid + 0.0005 physeteric acid + 0.1271 stearate + 0.0026 stearidonic acid + 0.0005 tricosanoic acid + 0.0005 tridecylic acid + 0.0005 ximenic acid in the cytosol. HMR_0688, no gene assigned. PMID 16137923.
- fatty acid-LD-SM pool (liver tissue) <-> 0.002 (10Z)-heptadecenoic acid + 0.002 (11Z,14Z)-eicosadienoic acid + 0.002 (11Z,14Z,17Z)-eicosatrienoic acid + 0.002 (13Z)-eicosenoic acid + 0.002 (13Z)-octadecenoic acid + 0.002 (13Z,16Z)-docosadienoic acid + 0.002 (4Z,7Z,10Z,13Z,16Z)-DPA + 0.002 (6Z,9Z)-octadecadienoic acid + 0.002 (6Z,9Z,12Z,15Z,18Z)-TPA + 0.002 (6Z,9Z,12Z,15Z,18Z,21Z)-THA + 0.002 (7Z)-octadecenoic acid + 0.002 (7Z)-tetradecenoic acid + 0.002 (9E)-tetradecenoic acid + 0.002 (9Z,12Z,15Z,18Z)-TTA + 0.002 (9Z,12Z,15Z,18Z,21Z)-TPA + 0.002 10,13,16,19-docosatetraenoic acid + 0.002 10,13,16-docosatriynoic acid + 0.002 12,15,18,21-tetracosatetraenoic acid + 0.002 13,16,19-docosatrienoic acid + 0.002 7-palmitoleic acid + 0.002 8,11-eicosadienoic acid + 0.002 9-eicosenoic acid + 0.002 9-heptadecylenic acid + 0.002 adrenic acid + 0.0136 arachidonate + 0.002 behenic acid + 0.002 cerotic acid + 0.002 cis-cetoleic acid + 0.002 cis-erucic acid + 0.002 cis-gondoic acid + 0.0453 cis-vaccenic acid + 0.003 DHA + 0.002 dihomo-gamma-linolenate + 0.002 DPA + 0.002 eicosanoate + 0.002 elaidate + 0.0068 EPA + 0.002 gamma-linolenate + 0.002 henicosanoic acid + 0.002 lauric acid + 0.002 lignocerate + 0.025 linoleate + 0.0075 linolenate + 0.002 margaric acid + 0.002 mead acid + 0.011 myristic acid + 0.002 nervonic acid + 0.002 nonadecylic acid + 0.061 oleate + 0.002 omega-3-arachidonic acid + 0.557 palmitate + 0.0358 palmitolate + 0.002 pentadecylic acid + 0.002 physeteric acid + 0.138 stearate + 0.002 stearidonic acid + 0.002 tricosanoic acid + 0.002 tridecylic acid + 0.002 ximenic acid in the cytosol. HMR_0692, no gene assigned. PMID 16137923.
- fatty acid pool <-> 0.0004 (10Z)-heptadecenoic acid + 0.0004 (11Z,14Z)-eicosadienoic acid + 0.0004 (11Z,14Z,17Z)-eicosatrienoic acid + 0.0004 (13Z)-eicosenoic acid + 0.0004 (13Z)-octadecenoic acid + 0.0004 (13Z,16Z)-docosadienoic acid + 0.0038 (4Z,7Z,10Z,13Z,16Z)-DPA + 0.0004 (6Z,9Z)-octadecadienoic acid + 0.0004 (6Z,9Z,12Z,15Z,18Z)-TPA + 0.0004 (6Z,9Z,12Z,15Z,18Z,21Z)-THA + 0.0004 (7Z)-octadecenoic acid + 0.0004 (7Z)-tetradecenoic acid + 0.0004 (9E)-tetradecenoic acid + 0.0004 (9Z,12Z,15Z,18Z)-TTA + 0.0004 (9Z,12Z,15Z,18Z,21Z)-TPA + 0.0004 10,13,16,19-docosatetraenoic acid + 0.0004 10,13,16-docosatriynoic acid + 0.0004 12,15,18,21-tetracosatetraenoic acid + 0.0004 13,16,19-docosatrienoic acid + 0.0004 7-palmitoleic acid + 0.0004 8,11-eicosadienoic acid + 0.0004 9-eicosenoic acid + 0.0004 9-heptadecylenic acid + 0.0014 adrenic acid + 0.1083 arachidonate + 0.0004 behenic acid + 0.0004 cerotic acid + 0.0004 cis-cetoleic acid + 0.0004 cis-erucic acid + 0.0004 cis-gondoic acid + 0.025 cis-vaccenic acid + 0.0278 DHA + 0.0215 dihomo-gamma-linolenate + 0.0059 DPA + 0.0004 eicosanoate + 0.0004 elaidate + 0.0116 EPA + 0.0029 gamma-linolenate + 0.0004 henicosanoic acid + 0.0004 lauric acid + 0.0004 lignocerate + 0.1915 linoleate + 0.0084 linolenate + 0.0004 margaric acid + 0.0004 mead acid + 0.0133 myristic acid + 0.0004 nervonic acid + 0.0004 nonadecylic acid + 0.1545 oleate + 0.0115 omega-3-arachidonic acid + 0.222 palmitate + 0.0219 palmitolate + 0.0004 pentadecylic acid + 0.0004 physeteric acid + 0.1498 stearate + 0.0025 stearidonic acid + 0.0004 tricosanoic acid + 0.0004 tridecylic acid + 0.0004 ximenic acid in the cytosol. Fatty acid pool formation and breakdown, no gene assigned.
- fatty acid-LD-TG2 pool (liver tissue) -> 0.0001 (10Z)-heptadecenoic acid + 0.0001 (11Z,14Z)-eicosadienoic acid + 0.0001 (11Z,14Z,17Z)-eicosatrienoic acid + 0.0001 (13Z)-eicosenoic acid + 0.0001 (13Z)-octadecenoic acid + 0.0001 (13Z,16Z)-docosadienoic acid + 0.0016 (4Z,7Z,10Z,13Z,16Z)-DPA + 0.0001 (6Z,9Z)-octadecadienoic acid + 0.0001 (6Z,9Z,12Z,15Z,18Z)-TPA + 0.0001 (6Z,9Z,12Z,15Z,18Z,21Z)-THA + 0.0001 (7Z)-octadecenoic acid + 0.0001 (7Z)-tetradecenoic acid + 0.0001 (9E)-tetradecenoic acid + 0.0001 (9Z,12Z,15Z,18Z)-TTA + 0.0001 (9Z,12Z,15Z,18Z,21Z)-TPA + 0.0001 10,13,16,19-docosatetraenoic acid + 0.0001 10,13,16-docosatriynoic acid + 0.0001 12,15,18,21-tetracosatetraenoic acid + 0.0001 13,16,19-docosatrienoic acid + 0.0001 7-palmitoleic acid + 0.0001 8,11-eicosadienoic acid + 0.0001 9-eicosenoic acid + 0.0001 9-heptadecylenic acid + 0.0032 adrenic acid + 0.0521 arachidonate + 0.0001 behenic acid + 0.0001 cerotic acid + 0.0001 cis-cetoleic acid + 0.0001 cis-erucic acid + 0.0001 cis-gondoic acid + 0.0217 cis-vaccenic acid + 0.0081 DHA + 0.0023 dihomo-gamma-linolenate + 0.0018 DPA + 0.0001 eicosanoate + 0.0001 elaidate + 0.0003 EPA + 0.003 gamma-linolenate + 0.0001 henicosanoic acid + 0.0001 lauric acid + 0.0001 lignocerate + 0.281 linoleate + 0.0119 linolenate + 0.0001 margaric acid + 0.0001 mead acid + 0.0024 myristic acid + 0.0001 nervonic acid + 0.0001 nonadecylic acid + 0.4226 oleate + 0.0001 omega-3-arachidonic acid + 0.12 palmitate + 0.0229 palmitolate + 0.0001 pentadecylic acid + 0.0001 physeteric acid + 0.0384 stearate + 0.0025 stearidonic acid + 0.0001 tricosanoic acid + 0.0001 tridecylic acid + 0.0001 ximenic acid in the cytosol. HMR_0686, no gene assigned. PMID 16137923.
- fatty acid-LD-TG3 pool (liver tissue) -> 0.0001 (10Z)-heptadecenoic acid + 0.0001 (11Z,14Z)-eicosadienoic acid + 0.0001 (11Z,14Z,17Z)-eicosatrienoic acid + 0.0001 (13Z)-eicosenoic acid + 0.0001 (13Z)-octadecenoic acid + 0.0001 (13Z,16Z)-docosadienoic acid + 0.0011 (4Z,7Z,10Z,13Z,16Z)-DPA + 0.0001 (6Z,9Z)-octadecadienoic acid + 0.0001 (6Z,9Z,12Z,15Z,18Z)-TPA + 0.0001 (6Z,9Z,12Z,15Z,18Z,21Z)-THA + 0.0001 (7Z)-octadecenoic acid + 0.0001 (7Z)-tetradecenoic acid + 0.0001 (9E)-tetradecenoic acid + 0.0001 (9Z,12Z,15Z,18Z)-TTA + 0.0001 (9Z,12Z,15Z,18Z,21Z)-TPA + 0.0001 10,13,16,19-docosatetraenoic acid + 0.0001 10,13,16-docosatriynoic acid + 0.0001 12,15,18,21-tetracosatetraenoic acid + 0.0001 13,16,19-docosatrienoic acid + 0.0001 7-palmitoleic acid + 0.0001 8,11-eicosadienoic acid + 0.0001 9-eicosenoic acid + 0.0001 9-heptadecylenic acid + 0.0022 adrenic acid + 0.0264 arachidonate + 0.0001 behenic acid + 0.0001 cerotic acid + 0.0001 cis-cetoleic acid + 0.0001 cis-erucic acid + 0.0001 cis-gondoic acid + 0.0194 cis-vaccenic acid + 0.0221 DHA + 0.0141 dihomo-gamma-linolenate + 0.0038 DPA + 0.0001 eicosanoate + 0.0001 elaidate + 0.0035 EPA + 0.0081 gamma-linolenate + 0.0001 henicosanoic acid + 0.0001 lauric acid + 0.0001 lignocerate + 0.278 linoleate + 0.0023 linolenate + 0.0001 margaric acid + 0.0001 mead acid + 0.003 myristic acid + 0.0001 nervonic acid + 0.0001 nonadecylic acid + 0.4519 oleate + 0.0001 omega-3-arachidonic acid + 0.0849 palmitate + 0.014 palmitolate + 0.0001 pentadecylic acid + 0.0001 physeteric acid + 0.0584 stearate + 0.0026 stearidonic acid + 0.0001 tricosanoic acid + 0.0001 tridecylic acid + 0.0001 ximenic acid in the cytosol. HMR_0687, no gene assigned. PMID 16137923.
- fatty acid-LD-PE pool (liver tissue) -> 0.0005 (10Z)-heptadecenoic acid + 0.0005 (11Z,14Z)-eicosadienoic acid + 0.0005 (11Z,14Z,17Z)-eicosatrienoic acid + 0.0005 (13Z)-eicosenoic acid + 0.0005 (13Z)-octadecenoic acid + 0.0005 (13Z,16Z)-docosadienoic acid + 0.0052 (4Z,7Z,10Z,13Z,16Z)-DPA + 0.0005 (6Z,9Z)-octadecadienoic acid + 0.0005 (6Z,9Z,12Z,15Z,18Z)-TPA + 0.0005 (6Z,9Z,12Z,15Z,18Z,21Z)-THA + 0.0005 (7Z)-octadecenoic acid + 0.0005 (7Z)-tetradecenoic acid + 0.0005 (9E)-tetradecenoic acid + 0.0005 (9Z,12Z,15Z,18Z)-TTA + 0.0005 (9Z,12Z,15Z,18Z,21Z)-TPA + 0.0005 10,13,16,19-docosatetraenoic acid + 0.0005 10,13,16-docosatriynoic acid + 0.0005 12,15,18,21-tetracosatetraenoic acid + 0.0005 13,16,19-docosatrienoic acid + 0.0005 7-palmitoleic acid + 0.0005 8,11-eicosadienoic acid + 0.0005 9-eicosenoic acid + 0.0005 9-heptadecylenic acid + 0.0007 adrenic acid + 0.2125 arachidonate + 0.0005 behenic acid + 0.0005 cerotic acid + 0.0005 cis-cetoleic acid + 0.0005 cis-erucic acid + 0.0005 cis-gondoic acid + 0.0285 cis-vaccenic acid + 0.0459 DHA + 0.0411 dihomo-gamma-linolenate + 0.0067 DPA + 0.0005 eicosanoate + 0.0005 elaidate + 0.0221 EPA + 0.0011 gamma-linolenate + 0.0005 henicosanoic acid + 0.0005 lauric acid + 0.0005 lignocerate + 0.1312 linoleate + 0.0166 linolenate + 0.0005 margaric acid + 0.0005 mead acid + 0.0319 myristic acid + 0.0005 nervonic acid + 0.0005 nonadecylic acid + 0.0619 oleate + 0.0163 omega-3-arachidonic acid + 0.1243 palmitate + 0.0327 palmitolate + 0.0005 pentadecylic acid + 0.0005 physeteric acid + 0.1983 stearate + 0.0025 stearidonic acid + 0.0005 tricosanoic acid + 0.0005 tridecylic acid + 0.0005 ximenic acid in the cytosol. HMR_0689, no gene assigned. PMID 16137923.
- fatty acid-LD-PS pool (liver tissue) -> 0.0005 (10Z)-heptadecenoic acid + 0.0005 (11Z,14Z)-eicosadienoic acid + 0.0005 (11Z,14Z,17Z)-eicosatrienoic acid + 0.0005 (13Z)-eicosenoic acid + 0.0005 (13Z)-octadecenoic acid + 0.0005 (13Z,16Z)-docosadienoic acid + 0.0055 (4Z,7Z,10Z,13Z,16Z)-DPA + 0.0005 (6Z,9Z)-octadecadienoic acid + 0.0005 (6Z,9Z,12Z,15Z,18Z)-TPA + 0.0005 (6Z,9Z,12Z,15Z,18Z,21Z)-THA + 0.0005 (7Z)-octadecenoic acid + 0.0005 (7Z)-tetradecenoic acid + 0.0005 (9E)-tetradecenoic acid + 0.0005 (9Z,12Z,15Z,18Z)-TTA + 0.0005 (9Z,12Z,15Z,18Z,21Z)-TPA + 0.0005 10,13,16,19-docosatetraenoic acid + 0.0005 10,13,16-docosatriynoic acid + 0.0005 12,15,18,21-tetracosatetraenoic acid + 0.0005 13,16,19-docosatrienoic acid + 0.0005 7-palmitoleic acid + 0.0005 8,11-eicosadienoic acid + 0.0005 9-eicosenoic acid + 0.0005 9-heptadecylenic acid + 0.0043 adrenic acid + 0.2005 arachidonate + 0.0005 behenic acid + 0.0005 cerotic acid + 0.0005 cis-cetoleic acid + 0.0005 cis-erucic acid + 0.0005 cis-gondoic acid + 0.0131 cis-vaccenic acid + 0.0931 DHA + 0.0089 dihomo-gamma-linolenate + 0.0329 DPA + 0.0005 eicosanoate + 0.0005 elaidate + 0.0286 EPA + 0.0011 gamma-linolenate + 0.0005 henicosanoic acid + 0.0005 lauric acid + 0.0005 lignocerate + 0.0177 linoleate + 0.0035 linolenate + 0.0005 margaric acid + 0.0005 mead acid + 0.0055 myristic acid + 0.0005 nervonic acid + 0.0005 nonadecylic acid + 0.0323 oleate + 0.0174 omega-3-arachidonic acid + 0.0337 palmitate + 0.0058 palmitolate + 0.0005 pentadecylic acid + 0.0005 physeteric acid + 0.4731 stearate + 0.0025 stearidonic acid + 0.0005 tricosanoic acid + 0.0005 tridecylic acid + 0.0005 ximenic acid in the cytosol. HMR_0690, no gene assigned. PMID 16137923.
- fatty acid-LD-PI pool (liver tissue) -> 0.0005 (10Z)-heptadecenoic acid + 0.0005 (11Z,14Z)-eicosadienoic acid + 0.0005 (11Z,14Z,17Z)-eicosatrienoic acid + 0.0005 (13Z)-eicosenoic acid + 0.0005 (13Z)-octadecenoic acid + 0.0005 (13Z,16Z)-docosadienoic acid + 0.0124 (4Z,7Z,10Z,13Z,16Z)-DPA + 0.0005 (6Z,9Z)-octadecadienoic acid + 0.0005 (6Z,9Z,12Z,15Z,18Z)-TPA + 0.0005 (6Z,9Z,12Z,15Z,18Z,21Z)-THA + 0.0005 (7Z)-octadecenoic acid + 0.0005 (7Z)-tetradecenoic acid + 0.0005 (9E)-tetradecenoic acid + 0.0005 (9Z,12Z,15Z,18Z)-TTA + 0.0005 (9Z,12Z,15Z,18Z,21Z)-TPA + 0.0005 10,13,16,19-docosatetraenoic acid + 0.0005 10,13,16-docosatriynoic acid + 0.0005 12,15,18,21-tetracosatetraenoic acid + 0.0005 13,16,19-docosatrienoic acid + 0.0005 7-palmitoleic acid + 0.0005 8,11-eicosadienoic acid + 0.0005 9-eicosenoic acid + 0.0005 9-heptadecylenic acid + 0.0031 adrenic acid + 0.2118 arachidonate + 0.0005 behenic acid + 0.0005 cerotic acid + 0.0005 cis-cetoleic acid + 0.0005 cis-erucic acid + 0.0005 cis-gondoic acid + 0.0266 cis-vaccenic acid + 0.0269 DHA + 0.0228 dihomo-gamma-linolenate + 0.0101 DPA + 0.0005 eicosanoate + 0.0005 elaidate + 0.0043 EPA + 0.0012 gamma-linolenate + 0.0005 henicosanoic acid + 0.0005 lauric acid + 0.0005 lignocerate + 0.0678 linoleate + 0.0019 linolenate + 0.0005 margaric acid + 0.0005 mead acid + 0.0056 myristic acid + 0.0005 nervonic acid + 0.0005 nonadecylic acid + 0.136 oleate + 0.0179 omega-3-arachidonic acid + 0.0678 palmitate + 0.0053 palmitolate + 0.0005 pentadecylic acid + 0.0005 physeteric acid + 0.3553 stearate + 0.0027 stearidonic acid + 0.0005 tricosanoic acid + 0.0005 tridecylic acid + 0.0005 ximenic acid in the cytosol. HMR_0691, no gene assigned. PMID 16137923.
- 4(R)-hydroxy-dodec-(6Z)-enoate + CoA -> (2E)-dodecenoyl-CoA + H+ + O2 in the mitochondria. HMR_1185, no gene assigned.
- 4(S)-hydroxy-dodec-(6Z)-enoate + CoA -> (2E)-dodecenoyl-CoA + H+ + O2 in the mitochondria. HMR_1227, no gene assigned.
- HDL remnant -> 2 apoA1 + 30 H+ + 90 PC-LD pool + 25 PE-LD pool + 30 PS-LD pool + 75 SM pool in the lysosome. HMR_5233, no gene assigned.
- 2 apoA1 + 20 cholesterol + 160 cholesterol-ester pool + 30 H+ + 90 PC-LD pool + 25 PE-LD pool + 30 PS-LD pool + 75 SM pool -> HDL in the endoplasmic reticulum. HMR_5234, no gene assigned.
- LDL remnant -> 25 2-lysolecithin pool + apoB100 + 110 CDP-diacylglycerol-LD-PI pool + 220 H+ + 425 PC-LD pool + 30 PE-LD pool + 160 SM pool in the lysosome. HMR_5238, no gene assigned.
- 25 2-lysolecithin pool + apoB100 + 110 CDP-diacylglycerol-LD-PI pool + 680 cholesterol + 1515 cholesterol-ester pool + 220 H+ + 425 PC-LD pool + 30 PE-LD pool + 160 SM pool -> LDL in the endoplasmic reticulum. HMR_5239, no gene assigned.
- VLDL remnant -> 165 2-lysolecithin pool + apoB100 + 7 apoE + 500 cholesterol + 1645 cholesterol-ester pool + H+ + 2165 PC-LD pool + 185 PE-LD pool + PI pool + 755 SM pool in the lysosome. HMR_5243, no gene assigned.
- cholesterol-ester pool <-> 0.0004 cholesterol-ester-10,13,16,19-docosa + 0.0004 cholesterol-ester-10,13,16-docosa + 0.0004 cholesterol-ester-10-hepta + 0.0004 cholesterol-ester-11,14,17-eico + 0.0004 cholesterol-ester-11,14-eicosa + 0.0004 cholesterol-ester-11-docose + 0.0004 cholesterol-ester-11-eico + 0.0004 cholesterol-ester-12,15,18,21-tetracosa + 0.0004 cholesterol-ester-13,16,19-doco + 0.0004 cholesterol-ester-13,16-docosa + 0.0004 cholesterol-ester-13-docose + 0.0004 cholesterol-ester-13-eicose + 0.0004 cholesterol-ester-13-octade + 0.0004 cholesterol-ester-15-tetra + 0.0278 cholesterol-ester-4,7,10,13,16,19-doco + 0.0038 cholesterol-ester-4,7,10,13,16-docosa + 0.0116 cholesterol-ester-5,8,11,14,17-eico + 0.0004 cholesterol-ester-5,8,11-eico + 0.0004 cholesterol-ester-5-tetra + 0.0004 cholesterol-ester-6,9,12,15,18,21-tetra + 0.0004 cholesterol-ester-6,9,12,15,18-tetraco + 0.0025 cholesterol-ester-6,9,12,15-octa + 0.0004 cholesterol-ester-6,9-octa + 0.0059 cholesterol-ester-7,10,13,16,19-docosa + 0.0014 cholesterol-ester-7,10,13,16-docosa + 0.0004 cholesterol-ester-7-hexa + 0.0004 cholesterol-ester-7-octade + 0.0004 cholesterol-ester-7-tetrade + 0.0115 cholesterol-ester-8,11,14,17-eico + 0.0004 cholesterol-ester-8,11-eico + 0.0004 cholesterol-ester-9,12,15,18,21-tetra + 0.0004 cholesterol-ester-9,12,15,18-tetraco + 0.0004 cholesterol-ester-9-eicose + 0.0004 cholesterol-ester-9-heptade + 0.0004 cholesterol-ester-9-octa + 0.0004 cholesterol-ester-9-tetrade + 0.1083 cholesterol-ester-arach + 0.025 cholesterol-ester-cis-vac + 0.0215 cholesterol-ester-dihomo-gamma + 0.0004 cholesterol-ester-docosa + 0.0004 cholesterol-ester-eico + 0.0029 cholesterol-ester-gamma-lin + 0.0004 cholesterol-ester-heneico + 0.0004 cholesterol-ester-hepta + 0.0004 cholesterol-ester-hexacosa + 0.0004 cholesterol-ester-hexecose + 0.0004 cholesterol-ester-laur + 0.1915 cholesterol-ester-lin + 0.0084 cholesterol-ester-linolen + 0.0133 cholesterol-ester-myrist + 0.0004 cholesterol-ester-nanode + 0.1545 cholesterol-ester-ol + 0.222 cholesterol-ester-palm + 0.0219 cholesterol-ester-palmn + 0.0004 cholesterol-ester-penta + 0.1498 cholesterol-ester-stea + 0.0004 cholesterol-ester-tetraco + 0.0004 cholesterol-ester-trico + 0.0004 cholesterol-ester-tridec in the lysosome. cholesterol-ester pool formation and breakdown, no gene assigned.
- 165 2-lysolecithin pool + apoB100 + 7 apoE + 500 cholesterol + 1645 cholesterol-ester pool + H+ + 2165 PC-LD pool + 185 PE-LD pool + PI pool + 755 SM pool + 10385 TAG-VLDL pool -> VLDL in the endoplasmic reticulum. HMR_5244, no gene assigned.
- chylomicron remnant -> 2-lysolecithin pool + apoB48 + apoE + 2 cholesterol + 3 cholesterol-ester pool + 2 H+ + PC-LD pool + PE-LD pool + PI pool + PS-LD pool + SM pool + 90 TAG-chylomicron pool in the lysosome. HMR_5247, no gene assigned.
- fatty acid-LD-PC pool (liver tissue) -> 0.0005 (10Z)-heptadecenoic acid + 0.0005 (11Z,14Z)-eicosadienoic acid + 0.0005 (11Z,14Z,17Z)-eicosatrienoic acid + 0.0005 (13Z)-eicosenoic acid + 0.0005 (13Z)-octadecenoic acid + 0.0005 (13Z,16Z)-docosadienoic acid + 0.0039 (4Z,7Z,10Z,13Z,16Z)-DPA + 0.0005 (6Z,9Z)-octadecadienoic acid + 0.0005 (6Z,9Z,12Z,15Z,18Z)-TPA + 0.0005 (6Z,9Z,12Z,15Z,18Z,21Z)-THA + 0.0005 (7Z)-octadecenoic acid + 0.0005 (7Z)-tetradecenoic acid + 0.0005 (9E)-tetradecenoic acid + 0.0005 (9Z,12Z,15Z,18Z)-TTA + 0.0005 (9Z,12Z,15Z,18Z,21Z)-TPA + 0.0005 10,13,16,19-docosatetraenoic acid + 0.0005 10,13,16-docosatriynoic acid + 0.0005 12,15,18,21-tetracosatetraenoic acid + 0.0005 13,16,19-docosatrienoic acid + 0.0005 7-palmitoleic acid + 0.0005 8,11-eicosadienoic acid + 0.0005 9-eicosenoic acid + 0.0005 9-heptadecylenic acid + 0.0011 adrenic acid + 0.0709 arachidonate + 0.0005 behenic acid + 0.0005 cerotic acid + 0.0005 cis-cetoleic acid + 0.0005 cis-erucic acid + 0.0005 cis-gondoic acid + 0.0271 cis-vaccenic acid + 0.0252 DHA + 0.0228 dihomo-gamma-linolenate + 0.0056 DPA + 0.0005 eicosanoate + 0.0005 elaidate + 0.0109 EPA + 0.0036 gamma-linolenate + 0.0005 henicosanoic acid + 0.0005 lauric acid + 0.0005 lignocerate + 0.2479 linoleate + 0.0047 linolenate + 0.0005 margaric acid + 0.0005 mead acid + 0.0054 myristic acid + 0.0005 nervonic acid + 0.0005 nonadecylic acid + 0.1143 oleate + 0.0178 omega-3-arachidonic acid + 0.2781 palmitate + 0.0105 palmitolate + 0.0005 pentadecylic acid + 0.0005 physeteric acid + 0.1271 stearate + 0.0026 stearidonic acid + 0.0005 tricosanoic acid + 0.0005 tridecylic acid + 0.0005 ximenic acid in the endoplasmic reticulum. HMR_5257, no gene assigned. PMID 16137923.
- fatty acid pool <-> 0.0004 (10Z)-heptadecenoic acid + 0.0004 (11Z,14Z)-eicosadienoic acid + 0.0004 (11Z,14Z,17Z)-eicosatrienoic acid + 0.0004 (13Z)-eicosenoic acid + 0.0004 (13Z)-octadecenoic acid + 0.0004 (13Z,16Z)-docosadienoic acid + 0.0038 (4Z,7Z,10Z,13Z,16Z)-DPA + 0.0004 (6Z,9Z)-octadecadienoic acid + 0.0004 (6Z,9Z,12Z,15Z,18Z)-TPA + 0.0004 (6Z,9Z,12Z,15Z,18Z,21Z)-THA + 0.0004 (7Z)-octadecenoic acid + 0.0004 (7Z)-tetradecenoic acid + 0.0004 (9E)-tetradecenoic acid + 0.0004 (9Z,12Z,15Z,18Z)-TTA + 0.0004 (9Z,12Z,15Z,18Z,21Z)-TPA + 0.0004 10,13,16,19-docosatetraenoic acid + 0.0004 10,13,16-docosatriynoic acid + 0.0004 12,15,18,21-tetracosatetraenoic acid + 0.0004 13,16,19-docosatrienoic acid + 0.0004 7-palmitoleic acid + 0.0004 8,11-eicosadienoic acid + 0.0004 9-eicosenoic acid + 0.0004 9-heptadecylenic acid + 0.0014 adrenic acid + 0.1083 arachidonate + 0.0004 behenic acid + 0.0004 cerotic acid + 0.0004 cis-cetoleic acid + 0.0004 cis-erucic acid + 0.0004 cis-gondoic acid + 0.025 cis-vaccenic acid + 0.0278 DHA + 0.0215 dihomo-gamma-linolenate + 0.0059 DPA + 0.0004 eicosanoate + 0.0004 elaidate + 0.0116 EPA + 0.0029 gamma-linolenate + 0.0004 henicosanoic acid + 0.0004 lauric acid + 0.0004 lignocerate + 0.1915 linoleate + 0.0084 linolenate + 0.0004 margaric acid + 0.0004 mead acid + 0.0133 myristic acid + 0.0004 nervonic acid + 0.0004 nonadecylic acid + 0.1545 oleate + 0.0115 omega-3-arachidonic acid + 0.222 palmitate + 0.0219 palmitolate + 0.0004 pentadecylic acid + 0.0004 physeteric acid + 0.1498 stearate + 0.0025 stearidonic acid + 0.0004 tricosanoic acid + 0.0004 tridecylic acid + 0.0004 ximenic acid in the endoplasmic reticulum. Fatty acid pool formation and breakdown, no gene assigned.
- TAG-extraction -> 0.5 TAG-chylomicron pool + 0.5 TAG-VLDL pool in the extracellular. HMR_9022, no gene assigned.
- 1-acylglycerol-3P pool <-> 0.0004 1-acylglycerol-3P-10,13,16,19-doco + 0.0004 1-acylglycerol-3P-10,13,16-docosa + 0.0004 1-acylglycerol-3P-10-heptade + 0.0004 1-acylglycerol-3P-11,14,17-eico + 0.0004 1-acylglycerol-3P-11,14-eicosa + 0.0004 1-acylglycerol-3P-11-docose + 0.0004 1-acylglycerol-3P-11-eico + 0.0004 1-acylglycerol-3P-12,15,18,21-tetra + 0.0004 1-acylglycerol-3P-13,16,19-doco + 0.0004 1-acylglycerol-3P-13,16-docosa + 0.0004 1-acylglycerol-3P-13-docose + 0.0004 1-acylglycerol-3P-13-eicose + 0.0004 1-acylglycerol-3P-13-octade + 0.0004 1-acylglycerol-3P-15-tetra + 0.0278 1-acylglycerol-3P-4,7,10,13,16,19-doco + 0.0038 1-acylglycerol-3P-4,7,10,13,16-docosa + 0.0116 1-acylglycerol-3P-5,8,11,14,17-eico + 0.0004 1-acylglycerol-3P-5,8,11-eico + 0.0004 1-acylglycerol-3P-5-tetrade + 0.0004 1-acylglycerol-3P-6,9,12,15,18,21-tetra + 0.0004 1-acylglycerol-3P-6,9,12,15,18-tetraco + 0.0025 1-acylglycerol-3P-6,9,12,15-octa + 0.0004 1-acylglycerol-3P-6,9-octa + 0.0059 1-acylglycerol-3P-7,10,13,16,19-docosa + 0.0014 1-acylglycerol-3P-7,10,13,16-docosa + 0.0004 1-acylglycerol-3P-7-hexade + 0.0004 1-acylglycerol-3P-7-octade + 0.0004 1-acylglycerol-3P-7-tetrade + 0.0115 1-acylglycerol-3P-8,11,14,17-eico + 0.0004 1-acylglycerol-3P-8,11-eico + 0.0004 1-acylglycerol-3P-9,12,15,18,21-tetra + 0.0004 1-acylglycerol-3P-9,12,15,18-tetraco + 0.0004 1-acylglycerol-3P-9-eicose + 0.0004 1-acylglycerol-3P-9-heptade + 0.0004 1-acylglycerol-3P-9-octade + 0.0004 1-acylglycerol-3P-9-tetrade + 0.1083 1-acylglycerol-3P-arach + 0.025 1-acylglycerol-3P-cis-vac + 0.0215 1-acylglycerol-3P-dihomo-gamma + 0.0004 1-acylglycerol-3P-docosa + 0.0004 1-acylglycerol-3P-eico + 0.0029 1-acylglycerol-3P-gamma-lin + 0.0004 1-acylglycerol-3P-heneico + 0.0004 1-acylglycerol-3P-heptade + 0.0004 1-acylglycerol-3P-hexacosa + 0.0004 1-acylglycerol-3P-hexecose + 0.0004 1-acylglycerol-3P-laur + 0.1915 1-acylglycerol-3P-lin + 0.0084 1-acylglycerol-3P-linolen + 0.0133 1-acylglycerol-3P-myrist + 0.0004 1-acylglycerol-3P-nanode + 0.1545 1-acylglycerol-3P-ol + 0.222 1-acylglycerol-3P-palm + 0.0219 1-acylglycerol-3P-palmn + 0.0004 1-acylglycerol-3P-pentade + 0.1498 1-acylglycerol-3P-stea + 0.0004 1-acylglycerol-3P-tetraco + 0.0004 1-acylglycerol-3P-trico + 0.0004 1-acylglycerol-3P-tridec in the cytosol. 1-acylglycerol-3-phosphate pool formation and breakdown, no gene assigned.
- 0.0001 1-acylglycerol-3P-10,13,16,19-doco + 0.0001 1-acylglycerol-3P-10,13,16-docosa + 0.0001 1-acylglycerol-3P-10-heptade + 0.0001 1-acylglycerol-3P-11,14,17-eico + 0.0001 1-acylglycerol-3P-11,14-eicosa + 0.0001 1-acylglycerol-3P-11-docose + 0.0001 1-acylglycerol-3P-11-eico + 0.0001 1-acylglycerol-3P-12,15,18,21-tetra + 0.0001 1-acylglycerol-3P-13,16,19-doco + 0.0001 1-acylglycerol-3P-13,16-docosa + 0.0001 1-acylglycerol-3P-13-docose + 0.0001 1-acylglycerol-3P-13-eicose + 0.0001 1-acylglycerol-3P-13-octade + 0.0001 1-acylglycerol-3P-15-tetra + 0.0005 1-acylglycerol-3P-4,7,10,13,16,19-doco + 0.0001 1-acylglycerol-3P-4,7,10,13,16-docosa + 0.0013 1-acylglycerol-3P-5,8,11,14,17-eico + 0.0001 1-acylglycerol-3P-5,8,11-eico + 0.0001 1-acylglycerol-3P-5-tetrade + 0.0001 1-acylglycerol-3P-6,9,12,15,18,21-tetra + 0.0001 1-acylglycerol-3P-6,9,12,15,18-tetraco + 0.0028 1-acylglycerol-3P-6,9,12,15-octa + 0.0001 1-acylglycerol-3P-6,9-octa + 0.0017 1-acylglycerol-3P-7,10,13,16,19-docosa + 0.0001 1-acylglycerol-3P-7,10,13,16-docosa + 0.0286 1-acylglycerol-3P-7-hexade + 0.0001 1-acylglycerol-3P-7-octade + 0.0001 1-acylglycerol-3P-7-tetrade + 0.0001 1-acylglycerol-3P-8,11,14,17-eico + 0.0001 1-acylglycerol-3P-8,11-eico + 0.0001 1-acylglycerol-3P-9,12,15,18,21-tetra + 0.0001 1-acylglycerol-3P-9,12,15,18-tetraco + 0.0001 1-acylglycerol-3P-9-eicose + 0.0001 1-acylglycerol-3P-9-heptade + 0.0001 1-acylglycerol-3P-9-octade + 0.0001 1-acylglycerol-3P-9-tetrade + 0.0024 1-acylglycerol-3P-arach + 0.0208 1-acylglycerol-3P-cis-vac + 0.0013 1-acylglycerol-3P-dihomo-gamma + 0.0001 1-acylglycerol-3P-docosa + 0.0001 1-acylglycerol-3P-eico + 0.0048 1-acylglycerol-3P-gamma-lin + 0.0001 1-acylglycerol-3P-heneico + 0.0001 1-acylglycerol-3P-heptade + 0.0001 1-acylglycerol-3P-hexacosa + 0.0001 1-acylglycerol-3P-hexecose + 0.0001 1-acylglycerol-3P-laur + 0.0741 1-acylglycerol-3P-lin + 0.0037 1-acylglycerol-3P-linolen + 0.0096 1-acylglycerol-3P-myrist + 0.0001 1-acylglycerol-3P-nanode + 0.122 1-acylglycerol-3P-ol + 0.64 1-acylglycerol-3P-palm + 0.0001 1-acylglycerol-3P-palmn + 0.0001 1-acylglycerol-3P-pentade + 0.082 1-acylglycerol-3P-stea + 0.0001 1-acylglycerol-3P-tetraco + 0.0001 1-acylglycerol-3P-trico + 0.0001 1-acylglycerol-3P-tridec -> 1-acylglycerol-3P-LD-TG1 pool (liver tissue) in the cytosol. HMR_0555, no gene assigned. PMID 16137923.
- 0.0005 1-acylglycerol-3P-10,13,16,19-doco + 0.0005 1-acylglycerol-3P-10,13,16-docosa + 0.0005 1-acylglycerol-3P-10-heptade + 0.0005 1-acylglycerol-3P-11,14,17-eico + 0.0005 1-acylglycerol-3P-11,14-eicosa + 0.0005 1-acylglycerol-3P-11-docose + 0.0005 1-acylglycerol-3P-11-eico + 0.0005 1-acylglycerol-3P-12,15,18,21-tetra + 0.0005 1-acylglycerol-3P-13,16,19-doco + 0.0005 1-acylglycerol-3P-13,16-docosa + 0.0005 1-acylglycerol-3P-13-docose + 0.0005 1-acylglycerol-3P-13-eicose + 0.0005 1-acylglycerol-3P-13-octade + 0.0005 1-acylglycerol-3P-15-tetra + 0.0252 1-acylglycerol-3P-4,7,10,13,16,19-doco + 0.0039 1-acylglycerol-3P-4,7,10,13,16-docosa + 0.0109 1-acylglycerol-3P-5,8,11,14,17-eico + 0.0005 1-acylglycerol-3P-5,8,11-eico + 0.0005 1-acylglycerol-3P-5-tetrade + 0.0005 1-acylglycerol-3P-6,9,12,15,18,21-tetra + 0.0005 1-acylglycerol-3P-6,9,12,15,18-tetraco + 0.0026 1-acylglycerol-3P-6,9,12,15-octa + 0.0005 1-acylglycerol-3P-6,9-octa + 0.0056 1-acylglycerol-3P-7,10,13,16,19-docosa + 0.0011 1-acylglycerol-3P-7,10,13,16-docosa + 0.0105 1-acylglycerol-3P-7-hexade + 0.0005 1-acylglycerol-3P-7-octade + 0.0005 1-acylglycerol-3P-7-tetrade + 0.0178 1-acylglycerol-3P-8,11,14,17-eico + 0.0005 1-acylglycerol-3P-8,11-eico + 0.0005 1-acylglycerol-3P-9,12,15,18,21-tetra + 0.0005 1-acylglycerol-3P-9,12,15,18-tetraco + 0.0005 1-acylglycerol-3P-9-eicose + 0.0005 1-acylglycerol-3P-9-heptade + 0.0005 1-acylglycerol-3P-9-octade + 0.0005 1-acylglycerol-3P-9-tetrade + 0.0709 1-acylglycerol-3P-arach + 0.0271 1-acylglycerol-3P-cis-vac + 0.0228 1-acylglycerol-3P-dihomo-gamma + 0.0005 1-acylglycerol-3P-docosa + 0.0005 1-acylglycerol-3P-eico + 0.0036 1-acylglycerol-3P-gamma-lin + 0.0005 1-acylglycerol-3P-heneico + 0.0005 1-acylglycerol-3P-heptade + 0.0005 1-acylglycerol-3P-hexacosa + 0.0005 1-acylglycerol-3P-hexecose + 0.0005 1-acylglycerol-3P-laur + 0.2479 1-acylglycerol-3P-lin + 0.0047 1-acylglycerol-3P-linolen + 0.0054 1-acylglycerol-3P-myrist + 0.0005 1-acylglycerol-3P-nanode + 0.1143 1-acylglycerol-3P-ol + 0.2781 1-acylglycerol-3P-palm + 0.0005 1-acylglycerol-3P-palmn + 0.0005 1-acylglycerol-3P-pentade + 0.1271 1-acylglycerol-3P-stea + 0.0005 1-acylglycerol-3P-tetraco + 0.0005 1-acylglycerol-3P-trico + 0.0005 1-acylglycerol-3P-tridec -> 1-acylglycerol-3P-LD-PC pool (liver tissue) in the cytosol. HMR_0556, no gene assigned. PMID 16137924.
- 0.0005 1-acylglycerol-3P-10,13,16,19-doco + 0.0005 1-acylglycerol-3P-10,13,16-docosa + 0.0005 1-acylglycerol-3P-10-heptade + 0.0005 1-acylglycerol-3P-11,14,17-eico + 0.0005 1-acylglycerol-3P-11,14-eicosa + 0.0005 1-acylglycerol-3P-11-docose + 0.0005 1-acylglycerol-3P-11-eico + 0.0005 1-acylglycerol-3P-12,15,18,21-tetra + 0.0005 1-acylglycerol-3P-13,16,19-doco + 0.0005 1-acylglycerol-3P-13,16-docosa + 0.0005 1-acylglycerol-3P-13-docose + 0.0005 1-acylglycerol-3P-13-eicose + 0.0005 1-acylglycerol-3P-13-octade + 0.0005 1-acylglycerol-3P-15-tetra + 0.0459 1-acylglycerol-3P-4,7,10,13,16,19-doco + 0.0052 1-acylglycerol-3P-4,7,10,13,16-docosa + 0.0221 1-acylglycerol-3P-5,8,11,14,17-eico + 0.0005 1-acylglycerol-3P-5,8,11-eico + 0.0005 1-acylglycerol-3P-5-tetrade + 0.0005 1-acylglycerol-3P-6,9,12,15,18,21-tetra + 0.0005 1-acylglycerol-3P-6,9,12,15,18-tetraco + 0.0025 1-acylglycerol-3P-6,9,12,15-octa + 0.0005 1-acylglycerol-3P-6,9-octa + 0.0067 1-acylglycerol-3P-7,10,13,16,19-docosa + 0.0007 1-acylglycerol-3P-7,10,13,16-docosa + 0.0327 1-acylglycerol-3P-7-hexade + 0.0005 1-acylglycerol-3P-7-octade + 0.0005 1-acylglycerol-3P-7-tetrade + 0.0163 1-acylglycerol-3P-8,11,14,17-eico + 0.0005 1-acylglycerol-3P-8,11-eico + 0.0005 1-acylglycerol-3P-9,12,15,18,21-tetra + 0.0005 1-acylglycerol-3P-9,12,15,18-tetraco + 0.0005 1-acylglycerol-3P-9-eicose + 0.0005 1-acylglycerol-3P-9-heptade + 0.0005 1-acylglycerol-3P-9-octade + 0.0005 1-acylglycerol-3P-9-tetrade + 0.2125 1-acylglycerol-3P-arach + 0.0285 1-acylglycerol-3P-cis-vac + 0.0411 1-acylglycerol-3P-dihomo-gamma + 0.0005 1-acylglycerol-3P-docosa + 0.0005 1-acylglycerol-3P-eico + 0.0011 1-acylglycerol-3P-gamma-lin + 0.0005 1-acylglycerol-3P-heneico + 0.0005 1-acylglycerol-3P-heptade + 0.0005 1-acylglycerol-3P-hexacosa + 0.0005 1-acylglycerol-3P-hexecose + 0.0005 1-acylglycerol-3P-laur + 0.1312 1-acylglycerol-3P-lin + 0.0166 1-acylglycerol-3P-linolen + 0.0319 1-acylglycerol-3P-myrist + 0.0005 1-acylglycerol-3P-nanode + 0.0619 1-acylglycerol-3P-ol + 0.1243 1-acylglycerol-3P-palm + 0.0005 1-acylglycerol-3P-palmn + 0.0005 1-acylglycerol-3P-pentade + 0.1983 1-acylglycerol-3P-stea + 0.0005 1-acylglycerol-3P-tetraco + 0.0005 1-acylglycerol-3P-trico + 0.0005 1-acylglycerol-3P-tridec -> 1-acylglycerol-3P-LD-PE pool (liver tissue) in the cytosol. HMR_0557, no gene assigned. PMID 16137925.

Subsystem: Pool reactions